7-cyano-7-deazaguanine biosynthesis in Alloalcanivorax dieselolei B5

Class: Purine metabolism. Proteins placed by automatic annotation (unreviewed entries).

Member: 6-carboxytetrahydropterin synthase (EC 4.1.2.50). Genes: B5T_00903 (K0CC05)
  7,8-dihydroneopterin 3'-triphosphate + H2O = 6-carboxy-5,6,7,8-tetrahydropterin + triphosphate + acetaldehyde + 2 H(+) [RHEA:27966]
Member: 7-carboxy-7-deazaguanine synthase (EC 4.3.99.3). Genes: queE (B5T_03223, K0CGH6)
  6-carboxy-5,6,7,8-tetrahydropterin + H(+) = 7-carboxy-7-carbaguanine + NH4(+) [RHEA:27974]
Member: 7-cyano-7-deazaguanine synthase (EC 6.3.4.20). Genes: exsB (B5T_03222, K0CD19)
  7-carboxy-7-carbaguanine + NH4(+) + 2 ATP = 7-cyano-7-carbaguanine + 2 AMP + 2 diphosphate + 2 H(+) [RHEA:27982]
